L-histidine biosynthesis in Plectonema cf. radiosum LEGE 06105

Class: Amino-acid biosynthesis. Proteins placed by automatic annotation (unreviewed entries).

Sub-pathway: L-histidine from 5-phospho-alpha-D-ribose 1-diphosphate
Step 1 of 9: ATP phosphoribosyltransferase (EC 2.4.2.17). Genes: hisG (IQ247_27945, A0A8J7K7W2)
  1-(5-phospho-beta-D-ribosyl)-ATP + diphosphate = 5-phospho-alpha-D-ribose 1-diphosphate + ATP [RHEA:18473]
Step 3 of 9: phosphoribosyl-AMP cyclohydrolase (EC 3.5.4.19); phosphoribosyl-ATP diphosphatase (EC 3.6.1.31). Genes: hisI (IQ247_02775, A0A8J7JRS3)
  1-(5-phospho-beta-D-ribosyl)-5'-AMP + H2O = 1-(5-phospho-beta-D-ribosyl)-5-[(5-phospho-beta-D-ribosylamino)methylideneamino]imidazole-4-carboxamide [RHEA:20049]
  1-(5-phospho-beta-D-ribosyl)-ATP + H2O = 1-(5-phospho-beta-D-ribosyl)-5'-AMP + diphosphate + H(+) [RHEA:22828]
Step 4 of 9: 1-(5-phosphoribosyl)-5-[(5-phosphoribosylamino)methylideneamino]imidazole-4-carboxamide isomerase (EC 5.3.1.16). Genes: hisA (IQ247_01405, A0A8J7EWI3)
  1-(5-phospho-beta-D-ribosyl)-5-[(5-phospho-beta-D-ribosylamino)methylideneamino]imidazole-4-carboxamide = 5-[(5-phospho-1-deoxy-D-ribulos-1-ylimino)methylamino]-1-(5-phospho-beta-D-ribosyl)imidazole-4-carboxamide [RHEA:15469]
Step 5 of 9: imidazole glycerol-phosphate synthase (EC 4.3.2.10). Genes: hisF (IQ247_01230, A0A8J7JYI8)
  5-[(5-phospho-1-deoxy-D-ribulos-1-ylimino)methylamino]-1-(5-phospho-beta-D-ribosyl)imidazole-4-carboxamide + L-glutamine = D-erythro-1-(imidazol-4-yl)glycerol 3-phosphate + 5-amino-1-(5-phospho-beta-D-ribosyl)imidazole-4-carboxamide + L-glutamate + H(+) [RHEA:24793]
Step 5 of 9: imidazole glycerol-phosphate synthase (EC 4.3.2.10); glutaminase (EC 3.5.1.2). Genes: hisH (IQ247_22705, A0A8J7JWB1)
  5-[(5-phospho-1-deoxy-D-ribulos-1-ylimino)methylamino]-1-(5-phospho-beta-D-ribosyl)imidazole-4-carboxamide + L-glutamine = D-erythro-1-(imidazol-4-yl)glycerol 3-phosphate + 5-amino-1-(5-phospho-beta-D-ribosyl)imidazole-4-carboxamide + L-glutamate + H(+) [RHEA:24793]
  L-glutamine + H2O = L-glutamate + NH4(+) [RHEA:15889]
Step 6 of 9: imidazoleglycerol-phosphate dehydratase (EC 4.2.1.19). Genes: hisB (IQ247_12965, A0A8J7K317)
  D-erythro-1-(imidazol-4-yl)glycerol 3-phosphate = 3-(imidazol-4-yl)-2-oxopropyl phosphate + H2O [RHEA:11040]
Step 7 of 9: histidinol-phosphate transaminase (EC 2.6.1.9). Genes: hisC (IQ247_19920, A0A8J7K306), hisC (IQ247_27565, A0A8J7K404)
  L-histidinol phosphate + 2-oxoglutarate = 3-(imidazol-4-yl)-2-oxopropyl phosphate + L-glutamate [RHEA:23744]
Step 9 of 9: histidinol dehydrogenase (EC 1.1.1.23). Genes: hisD (IQ247_01020, A0A8J7F2R2)
  L-histidinol + 2 NAD(+) + H2O = L-histidine + 2 NADH + 3 H(+) [RHEA:20641]

Not placed at a step:
Other members. Genes: hisZ (IQ247_01795, A0A8J7F1Z0)
